One subsystem of Path2Models BMID000000141755, a genome-scale metabolic model of Vanderwaltozyma polyspora (strain ATCC 22028 / DSM 70294): 8 reactions and 8 genes.
The model assigns no subsystems; reactions are grouped by the KEGG pathway of their KEGG reaction, so a group may be only a fragment of its pathway. Arrows are two-way because the pipeline did not curate directions.

- 2 H(+) + 3 H2O + 3 NADP(+) + hydrogen selenide <-> 5 H(+) + selenous acid + 3 NADPH in the intracellular. Hydrogen selenide:NADP+ oxidoreductase (EC 1.8.1.2, 1.8.1.9), encoded by Kpol_1031p13 or Kpol_530p3.
- NH4(+) + 2-oxobutanoate + methylselenol <-> L-selenomethionine + H2O in the intracellular. Selenomethionine methanethiol-lyase (deaminating) (EC 4.4.1.1, 4.4.1.11), encoded by CYS3 [Kpol_1044p10].
- diphosphate(3-) + AMP + Sem-tRNA(Met) <-> L-selenomethionine + ATP + tRNA(Met) in the intracellular. Selenomethionine:tRNAMet ligase (AMP-forming) (EC 6.1.1.10), encoded by MES1 [Kpol_1067p13] or MSM1 [Kpol_538p29].
- 5 H(+) + L-selenomethionine + tetrahydropteroyltri-L-glutamate(4-) <-> 5 H(+) + selenohomocysteine + 5-methyltetrahydropteroyltri-L-glutamate(4-) in the intracellular. 5-methyltetrahydropteroyltri-L-glutamate:L-selenohomocysteine Se-methyltransferase (EC 2.1.1.13, 2.1.1.14), encoded by MET6 [Kpol_1030p36].
- 2 H(+) + selenic acid + ATP <-> 2 H(+) + diphosphate(3-) + adenosine 5'-phosphoselenate in the intracellular. ATP:selenate adenylyltransferase (EC 2.7.7.4), encoded by MET3 [Kpol_1060p39].
- 2 H2O + 2 NADP(+) + methylselenol <-> 2 H(+) + Methylselenic acid + 2 NADPH in the intracellular. methaneselenol:NADP+ oxidoreductase (EC 1.8.1.9), encoded by Kpol_1031p13 or Kpol_530p3.
- H(+) + O-phosphonato-L-homoserine(2-) + L-selenocysteine zwitterion <-> H(+) + L-selenocystathionine + phosphate in the intracellular. O-phosphorylhomoserine:selenocysteine Se-(3-amino-3-carboxypropyl)transferase (EC 2.5.1.-, 2.5.1.48), encoded by STR2 [Kpol_1028p80].
- H(+) + L-selenocystathionine + succinate(2-) <-> L-selenocysteine zwitterion + O-succinyl-L-homoserinate(1-) in the intracellular. O4-succinyl-L-homoserine:L-selenocysteine Se-(3-amino-3-carboxypropyl)transferase (EC 2.5.1.48), encoded by STR2 [Kpol_1028p80].

Subsystem: Selenocompound metabolism